Lipid IV(A) biosynthesis in Amantichitinum ursilacus

Class: Glycolipid biosynthesis. Proteins placed by automatic annotation (unreviewed entries).

Sub-pathway: lipid IV(A) from (3R)-3-hydroxytetradecanoyl-[acyl-carrier-protein] and UDP-N-acetyl-alpha-D-glucosamine
Step 1 of 6: acyl-[acyl-carrier-protein]--UDP-N-acetylglucosamine O-acyltransferase (EC 2.3.1.129). Genes: lpxA (WG78_01155, A0A0N0XMZ4)
  a (3R)-hydroxyacyl-[ACP] + UDP-N-acetyl-alpha-D-glucosamine = a UDP-3-O-[(3R)-3-hydroxyacyl]-N-acetyl-alpha-D-glucosamine + holo-[ACP] [RHEA:67812]
Step 2 of 6: UDP-3-O-acyl-N-acetylglucosamine deacetylase (EC 3.5.1.108). Genes: lpxC (WG78_14260, A0A0N0GN91)
  a UDP-3-O-[(3R)-3-hydroxyacyl]-N-acetyl-alpha-D-glucosamine + H2O = a UDP-3-O-[(3R)-3-hydroxyacyl]-alpha-D-glucosamine + acetate [RHEA:67816]
Step 4 of 6: UDP-2,3-diacylglucosamine diphosphatase (EC 3.6.1.54). Genes: lpxH (WG78_16155, A0A0N0XH59)
  UDP-2-N,3-O-bis[(3R)-3-hydroxytetradecanoyl]-alpha-D-glucosamine + H2O = 2-N,3-O-bis[(3R)-3-hydroxytetradecanoyl]-alpha-D-glucosaminyl 1-phosphate + UMP + 2 H(+) [RHEA:25213]
Step 6 of 6: tetraacyldisaccharide 4'-kinase (EC 2.7.1.130). Genes: lpxK (WG78_21705, A0A0N0XFK6)
  a lipid A disaccharide + ATP = a lipid IVA + ADP + H(+) [RHEA:67840]
